Heme O biosynthesis in Nocardia yunnanensis

Class: Porphyrin-containing compound metabolism. Proteins placed by automatic annotation (unreviewed entries).

Sub-pathway: heme O from protoheme
Step 1 of 1: heme o synthase (EC 2.5.1.141). Genes: ctaB (D7D52_12285, A0A386ZDE3)
  heme b + (2E,6E)-farnesyl diphosphate + H2O = Fe(II)-heme o + diphosphate [RHEA:28070]
